EMBL GEMs Micavibrio aeruginosavorus ARL 13, a genome-scale metabolic model of Micavibrio aeruginosavorus ARL 13: subsystems with one or two reactions
The model file names no subsystems; reactions are grouped by the subsystem or pathway that their identifiers have in BiGG, VMH, KEGG or MetaCyc, so a group may be only a fragment of its pathway.

1. 3-oxoadipate CoA-transferase, EC 2.8.3.6
   Succinyl-CoA + 3-Oxoadipate => 3-Oxoadipyl-CoA + Succinate  (cytosol)
Subsystem: Aromatic Compounds Degradation, B Ketoadipate pathway

1. 3-oxoadipyl-CoA thiolase, EC 2.3.1.174
   CoA + 3-Oxoadipyl-CoA => Acetyl-CoA + Succinyl-CoA  (cytosol)
   Genes: WP_014102516.1
Subsystem: Benzoate degradation

1. Phosphoacetylglucosamine mutase, EC 5.4.2.3
   N-Acetyl-D-glucosamine 6-phosphate <=> N-Acetyl-D-glucosamine 1-phosphate  (cytosol)
Subsystem: Aminosugars metabolism

1. [acyl-carrier-protein] phosphodiesterase, EC 3.1.4.14
   Acyl carrier protein + H2O => Apoprotein + H+ + Pantetheine 4'-phosphate  (cytosol)
Subsystem: Vitamins & Cofactor Biosynthesis

1. Acetyl-CoA synthetase, EC 6.2.1.1
   Acetate + ATP + CoA => Acetyl-CoA + AMP + Diphosphate  (cytosol)
   Genes: WP_014101803.1 or WP_014101994.1
2. Aldose reductase (acetol)
   Acetol + H+ + NADPH => (S)-Propane-1,2-diol + NADP+  (cytosol)
Subsystem: Pyruvate metabolism

1. Acetyl-CoA synthase (propionate), EC 6.2.1.17
   ATP + CoA + Propionate (n-C3:0) => AMP + Propanoyl-CoA + Diphosphate  (cytosol)
   Genes: WP_014101803.1
Subsystem: Propanoate metabolism

1. Phosphoribosylaminoimidazole carboxylase, EC 4.1.1.21
   5-amino-1-(5-phospho-D-ribosyl)imidazole + CO2 <=> 5-amino-1-(5-phospho-D-ribosyl)imidazole-4-carboxylate + H+  (cytosol)
Subsystem: IMP Biosynthesis

1. Pyruvate dehydrogenase (dihydrolipoamide dehydrogenase) reversible, EC 1.8.1.4
   NAD+ + Dihydrolipoamide => H+ + NADH + Lipoamide  (cytosol)
   Genes: WP_014102220.1
2. Oxoglutarate dehydrogenase (lipoamide), EC 1.2.4.2
   2-Oxoglutarate + H+ + Lipoamide <=> CO2 + S Succinyldihydrolipoamide  (cytosol)
   Genes: WP_041793764.1
Subsystem: TCA cycle

1. L-alanine dehydrogenase, EC 1.4.1.1
   L-Alanine + H2O + NAD+ => H+ + NADH + Ammonium + Pyruvate  (cytosol)
   Genes: WP_014102921.1
2. Ornithine transacetylase, EC 2.3.1.35
   N2-Acetyl-L-ornithine + L-Glutamate <=> N-Acetyl-L-glutamate + Ornithine  (cytosol)
   Genes: WP_014102285.1
Subsystem: Amino Acid Metabolism

1. D-alanine transaminase, EC 2.6.1.21
   2-Oxoglutarate + D-Alanine <=> D-Glutamate + Pyruvate  (cytosol)
   Genes: WP_014102825.1
Subsystem: Stickland Reaction

1. Alcohol dehydrogenase  glycerol  NADP, EC 1.1.1.72
   D-Glyceraldehyde + H+ + NADPH => Glycerol + NADP+  (cytosol)
   Genes: WP_014102082.1
2. D-Glyceraldehyde dehydrogenase, EC 1.2.1.3
   D-Glyceraldehyde + H2O + NAD+ => (R)-Glycerate + 2 H+ + NADH  (cytosol)
   Genes: WP_041793900.1
Subsystem: Glycerolipid metabolism

1. Aldehyde dehydrogenase  formaldehyde  NAD, EC 1.2.1.46
   Formaldehyde + H2O + NAD+ => Formate + 2 H+ + NADH  (cytosol)
   Genes: WP_014103722.1 or WP_041793900.1
Subsystem: Redox Metabolism

1. Methylglyoxal synthase, EC 4.2.3.3
   Dihydroxyacetone phosphate => Methylglyoxal + Phosphate  (cytosol)
   Genes: none (spontaneous)
2. Aldose reductase (methylglyoxal), EC 1.1.1.-
   H+ + Methylglyoxal + NADPH => Acetol + NADP+  (cytosol)
   Genes: WP_014102082.1
Subsystem: Methylglyoxal Metabolism

1. Arginase, EC 3.5.3.1
   L-Arginine + H2O => Ornithine + Urea  (cytosol)
   Genes: WP_014102054.1
Subsystem: Urea cycle/amino group metabolism

1. Cellobiose phosphorylase, EC 2.4.1.20
   Phosphate + Cellobiose <=> D-Glucose 1-phosphate + D-Glucose  (cytosol)
Subsystem: Cellulose Metabolism

1. D amino acid oxidase, EC 1.4.3.3
   D-Alanine + H2O + O2 => Hydrogen peroxide + Ammonium + Pyruvate  (cytosol)
   Genes: WP_014102061.1
Subsystem: Other Amino Acid Metabolism

1. D Fructose 1 phosphate D glyceraldehyde 3 phosphate lyase, EC 4.1.2.13
   D-Fructose 1-phosphate <=> Dihydroxyacetone phosphate + D-Glyceraldehyde  (cytosol)
2. Mannose 1 phosphate guanylyltransferase, EC 2.7.7.13
   GTP + H+ + D-Mannose 1-phosphate => GDP-D-mannose + Diphosphate  (cytosol)
   Genes: WP_014101693.1 or WP_041793813.1
Subsystem: Fructose and mannose metabolism

1. Quinon:iron(III) oxidoreductase
   2 Fe3+ [extracellular space] + Ubiquinol [cytosol] => 2 Fe2+ [extracellular space] + 2 H+ [extracellular space] + Ubiquinone [cytosol]
2. Flavodoxin : nadp reductase
   2 Flavodoxin reduced + H+ + NADH + 2 NADP+ <=> 2 Flavodoxin semi oxidized + NAD+ + 2 NADPH  (cytosol)
Subsystem: Energy Metabolism

1. Galactose 1 phosphate uridylyltransferase, EC 2.7.7.64
   Alpha-D-Galactose 1-phosphate + H+ + UTP <=> Diphosphate + UDPgalactose  (cytosol)
Subsystem: Galactose metabolism

1. Glutamine synthetase, EC 6.3.1.2
   ATP + L-Glutamate + Ammonium => ADP + L-Glutamine + H+ + Phosphate  (cytosol)
   Genes: WP_014102928.1
2. Glutamate dehydrogenase  NAD, EC 1.4.1.4
   L-Glutamate + H2O + NAD+ => 2-Oxoglutarate + H+ + NADH + Ammonium  (cytosol)
   Genes: WP_014101833.1 or WP_014103146.1
Subsystem: Glutamate metabolism

1. 4-aminobutyrate/glutamate antiport
   4-Aminobutanoate [cytosol] + L-Glutamate [extracellular space] <=> L-Glutamate [cytosol] + 4-Aminobutanoate [extracellular space]
Subsystem: Putative Transporters

1. Glycine oxidase, EC 1.4.3.19, 1.4.3.3
   Glycine + H2O + O2 => Glyoxylate + Hydrogen peroxide + Ammonium  (cytosol)
   Genes: WP_014102061.1
2. Glyoxylate oxidase
   Glyoxylate + H2O + NAD+ => 2 H+ + NADH + Oxalate  (cytosol)
   Genes: WP_041793900.1
Subsystem: Glyoxylate and dicarboxylate metabolism

1. HCO3 equilibration reaction, EC 4.2.1.1
   CO2 + H2O <=> H+ + Bicarbonate  (cytosol)
   Genes: WP_014101659.1 (can also be spontaneous)
Subsystem: Butanoate metabolism

1. Hydroxymethylglutaryl-CoA lyase, EC 4.1.3.4
   Hydroxymethylglutaryl CoA => Acetoacetate + Acetyl-CoA  (cytosol)
   Genes: WP_014102445.1
Subsystem: Terpenoid backbone biosynthesis

1. Isocitrate dehydrogenase (NAD), EC 1.1.1.41
   Isocitrate + NAD+ <=> 2-Oxoglutarate + CO2 + NADH  (cytosol)
   Genes: WP_014103359.1
Subsystem: Citrate cycle (TCA cycle)

1. Alpha glucosidase, EC 3.2.1.20
   H2O + Maltose => 2 D-Glucose  (cytosol)
   Genes: WP_041793969.1
Subsystem: Starch and sucrose metabolism

1. 2C-methyl-D-erythritol 2,4 cyclodiphosphate dehydratase
   2-C-methyl-D-erythritol 2,4-cyclodiphosphate + H+ => 1-hydroxy-2-methyl-2-(E)-butenyl 4-diphosphate + H2O  (cytosol)
   Genes: WP_041793896.1
Subsystem: Polyprenyl Metabolism

1. Myo Inositol 1 phosphate synthase, EC 5.5.1.4
   D-Glucose 6-phosphate => 1D-myo-Inositol 1-phosphate  (cytosol)
Subsystem: Inositol phosphate metabolism

1. Methylmalonate-semialdehyde dehydrogenase (propanol), EC 1.2.1.87
   CoA + NAD+ + Propanal <=> H+ + NADH + Propanoyl-CoA  (cytosol)
   Genes: WP_014101881.1
Subsystem: 1 2 Propanediol Catabolism

1. Methylmalonate-semialdehyde dehydrogenase (malonic semialdehyde), EC 1.2.1.27
   CoA + Malonate semialdehyde + NAD+ => Acetyl-CoA + CO2 + NADH  (cytosol)
   Genes: WP_014101881.1
Subsystem: Inositol Metabolism

1. NAPRTase, EC 2.4.2.11
   H+ + Nicotinate + 5-Phospho-alpha-D-ribose 1-diphosphate => Nicotinate D-ribonucleotide + Diphosphate  (cytosol)
   Genes: WP_014103109.1
Subsystem: Nicotinate and nicotinamide metabolism

1. N-Formyl-L-glutamate amidohydrolase, EC 3.5.1.68
   H2O + N-Formyl-L-glutamate => Formate + L-Glutamate + 2 H+  (cytosol)
   Genes: WP_014102377.1
2. Phosphoribosylpyrophosphate synthetase, EC 2.7.6.1
   ATP + Alpha-D-Ribose 5-phosphate <=> AMP + H+ + 5-Phospho-alpha-D-ribose 1-diphosphate  (cytosol)
   Genes: WP_014102493.1
Subsystem: Histidine metabolism

1. Ammomnium proton dissociation
   H+ + Ammonia <=> Ammonium  (cytosol)
   Genes: none (spontaneous)
Subsystem: Other

1. Nucleoside-triphosphatase (ATP), EC 3.6.4.9
   ATP + H2O => ADP + H+ + Phosphate  (cytosol)
   Genes: WP_014102080.1 or WP_014103292.1
2. ATP maintenance requirement, EC 3.6.1.15, 3.6.1.3, 3.6.1.5
   ATP + H2O => ADP + H+ + Phosphate  (cytosol)
   Genes: none (spontaneous)
Subsystem: Biomass and maintenance functions

1. PABB, EC 2.6.1.85
   Chorismate + Ammonium => 4-amino-4-deoxychorismate + H2O  (cytosol)
Subsystem: Folate biosynthesis

1. Phenylacetic acid transport via outer membrane porin
   Phenylacetic acid [extracellular space] <=> Phenylacetic acid [periplasm]
   Genes: WP_014103498.1
Subsystem: Aromatic Acid Breakdown

1. Raffinose hydrolase, EC 3.2.1.26
   H2O + Raffinose => D-Fructose + Melibiose  (periplasm)
Subsystem: Alternate Carbon source

1. RBK Dr, EC 2.7.1.16, 2.7.1.47
   ATP + D-Ribulose => ADP + H+ + D-Ribulose 5-phosphate  (cytosol)
Subsystem: Pentose and glucuronate interconversions

1. Succinyl-coA reductase (NADPH), EC 1.2.1.76
   H+ + NADPH + Succinyl-CoA <=> CoA + NADP+ + Succinic semialdehyde  (cytosol)
   Genes: WP_014101675.1
Subsystem: Oxidoreduction of electron transfer metabolites

1. Sucrose transport in via ABC transport
   ATP [cytosol] + H2O [cytosol] + Sucrose [extracellular space] => ADP [cytosol] + H+ [cytosol] + Phosphate [cytosol] + Sucrose [cytosol]
Subsystem: SUC transport

1. Hydrogen peroxide reductase (thioredoxin), EC 1.11.1.16
   Hydrogen peroxide + Reduced thioredoxin => 2 H2O + Oxidized thioredoxin  (cytosol)
   Genes: (WP_014101690.1 and WP_014103598.1) or (WP_014103598.1 and WP_014103850.1)
Subsystem: Cofactor and Prosthetic Group Metabolism